# Fructose and mannose metabolism - Enterobacter sp. FY-07
KEGG pathway enf00051
Organism: Enterobacter sp. FY-07 (Prokaryotes > Bacteria > Enterobacteria > Enterobacter)
Genes are placed on KEGG's reference pathway by orthology. The organism may not use every step.
Class: Metabolism > Carbohydrate metabolism

## GDP-Man biosynthesis, Fru-6P => GDP-Man (module M01000, complete in this genome)
(1) D-Fructose 6-phosphate <=> D-Mannose 6-phosphate. D-Mannose 6-phosphate <=> D-Fructose 6-phosphate (R00772, EC 5.3.1.8). Catalysed by mannose-6-phosphate isomerase: AKI40_2899.
(2) D-Mannose 6-phosphate <=> D-Mannose 1-phosphate (R01818, EC 5.4.2.8). Catalysed by phosphomannomutase: AKI40_1741.
(3) D-Mannose 1-phosphate => GDP-mannose. GTP + D-Mannose 1-phosphate <=> Diphosphate + GDP-mannose (R00885, EC 2.7.7.13). Catalysed by mannose-1-phosphate guanylyltransferase: manB (AKI40_1740).

## GDP-L-Fuc biosynthesis, GDP-Man => GDP-L-Fuc (module M01016, complete in this genome)
(1) GDP-mannose => GDP-4-dehydro-6-deoxy-D-mannose. GDP-mannose <=> GDP-4-dehydro-6-deoxy-D-mannose + H2O (R00888, EC 4.2.1.47). Catalysed by GDPmannose 4,6-dehydratase: gmd (AKI40_1736).
(2) GDP-4-dehydro-6-deoxy-D-mannose => GDP-L-fucose. GDP-L-fucose + NADP+ <=> GDP-4-dehydro-6-deoxy-D-mannose + NADPH + H+ (R05692, EC 1.1.1.271). Catalysed by GDP-L-fucose synthase: fcl (AKI40_1737).

## Further reactions
  D-Fructose => D-Fructose 6-phosphate. ATP + D-Fructose <=> ADP + D-Fructose 6-phosphate (R00760, EC 2.7.1.4). Catalysed by fructokinase: scrK (AKI40_1123), yajF (AKI40_3947).
  D-Fructose 6-phosphate => D-Fructose 1,6-bisphosphate. ATP + D-Fructose 6-phosphate <=> ADP + D-Fructose 1,6-bisphosphate (R00756, EC 2.7.1.11). Catalysed by 6-phosphofructokinase 1: pfkA (AKI40_4866); 6-phosphofructokinase 2: AKI40_2744.
  D-Fructose 1,6-bisphosphate => D-Fructose 6-phosphate. D-Fructose 1,6-bisphosphate + H2O <=> D-Fructose 6-phosphate + Orthophosphate (R00762, EC 3.1.3.11). Catalysed by fructose-1,6-bisphosphatase II: glpX (AKI40_4858); fructose-1,6-bisphosphatase I: AKI40_4472.
  D-Fructose 1,6-bisphosphate <=> D-Glyceraldehyde 3-phosphate. D-Fructose 1,6-bisphosphate <=> Glycerone phosphate + D-Glyceraldehyde 3-phosphate (R01068, EC 4.1.2.13). Catalysed by fructose-bisphosphate aldolase, class II: fbaA (AKI40_0828), AKI40_4595; fructose-bisphosphate aldolase, class I: AKI40_1706.
  D-Glyceraldehyde 3-phosphate <=> Glycerone phosphate (R01015, EC 5.3.1.1). Catalysed by triosephosphate isomerase (TIM): AKI40_4862.
  D-Fructose 1-phosphate <=> Glycerone phosphate + D-Glyceraldehyde (R02568, EC 4.1.2.13). Catalysed by fructose-bisphosphate aldolase, class II: fbaA, AKI40_4595; fructose-bisphosphate aldolase, class I: AKI40_1706.
  D-Fructose 1-phosphate => D-Fructose 1,6-bisphosphate. ATP + D-Fructose 1-phosphate <=> ADP + D-Fructose 1,6-bisphosphate (R13203, EC 2.7.1.56). Catalysed by 1-phosphofructokinase: fruK (AKI40_1648).
  D-Fructose => D-Fructose 1-phosphate. Protein N(pi)-phospho-L-histidine + D-Fructose <=> Protein histidine + D-Fructose 1-phosphate (R03232, EC 2.7.1.202). Catalysed by fructose PTS system EIIBC or EIIC component: fruA (AKI40_1649).
  D-Mannose => D-Mannose 6-phosphate. Protein N(pi)-phospho-L-histidine + D-Mannose <=> Protein histidine + D-Mannose 6-phosphate (R02630, EC 2.7.1.191). Catalysed by mannose PTS system EIIAB component: AKI40_3531; mannose PTS system EIIC component: AKI40_3532; mannose PTS system EIID component: AKI40_3533.
  (Alginate)n <=> Oligouronide with 4-deoxy-alpha-L-erythro-hex-4-enopyranuronosyl group (R03706, EC 4.2.2.3). Catalysed by poly(beta-D-mannuronate) lyase: algL (AKI40_3131).
  2-(alpha-D-Mannosyl)-3-phosphoglycerate => 2-O-(alpha-D-Mannosyl)-D-glycerate. 2-(alpha-D-Mannosyl)-3-phosphoglycerate + H2O <=> 2-O-(alpha-D-Mannosyl)-D-glycerate + Orthophosphate (R05790, EC 3.1.3.70). Catalysed by mannosyl-3-phosphoglycerate phosphatase: AKI40_1934.
  L-Rhamnose <=> L-Rhamnulose (R02437, EC 5.3.1.14). Catalysed by L-rhamnose isomerase: rhaA (AKI40_4879).
  L-Rhamnulose => L-Rhamnulose 1-phosphate. ATP + L-Rhamnulose <=> ADP + L-Rhamnulose 1-phosphate (R03014, EC 2.7.1.5). Catalysed by rhamnulokinase: rhaB (AKI40_4878).
  L-Rhamnulose 1-phosphate => (S)-Lactaldehyde + Glycerone phosphate. L-Rhamnulose 1-phosphate <=> Glycerone phosphate + (S)-Lactaldehyde (R02263, EC 4.1.2.19). Catalysed by rhamnulose-1-phosphate aldolase: rhaD (AKI40_4880).
  D-Sorbitol <=> D-Fructose. D-Sorbitol + NAD+ <=> D-Fructose + NADH + H+ (R00875, EC 1.1.1.14). Catalysed by L-iditol 2-dehydrogenase: AKI40_0052.
  alpha-D-Glucose <=> D-Fructose (R00878, EC 5.3.1.5). Catalysed by xylose isomerase: AKI40_0164.
  D-Sorbitol => Sorbitol 6-phosphate. Protein N(pi)-phospho-L-histidine + D-Sorbitol <=> Protein histidine + Sorbitol 6-phosphate (R05820, EC 2.7.1.198). Catalysed by glucitol/sorbitol PTS system EIIA component: srlB (AKI40_1073); glucitol/sorbitol PTS system EIIB component: srlE (AKI40_1074); glucitol/sorbitol PTS system EIIC component: srlA (AKI40_1075).
  Sorbitol 6-phosphate <=> Sorbose 1-phosphate. Sorbitol 6-phosphate + NADP+ <=> Sorbose 1-phosphate + NADPH + H+ (R03234, EC 1.1.1.-). Catalysed by L-sorbose 1-phosphate reductase: AKI40_0084.
  Sorbitol 6-phosphate <=> D-Fructose 6-phosphate. Sorbitol 6-phosphate + NAD+ <=> D-Fructose 6-phosphate + NADH + H+ (R07133, EC 1.1.1.140). Catalysed by sorbitol-6-phosphate 2-dehydrogenase: AKI40_0089, srlD (AKI40_1072).
  L-Sorbose => Sorbose 1-phosphate. Protein N(pi)-phospho-L-histidine + L-Sorbose <=> Protein histidine + Sorbose 1-phosphate (R04076, EC 2.7.1.206). Catalysed by sorbose PTS system EIIA component: AKI40_0088; sorbose PTS system EIIB component: AKI40_0087; sorbose PTS system EIIC component: AKI40_0086; sorbose PTS system EIID component: AKI40_0085.
  D-Mannitol 1-phosphate <=> D-Fructose 6-phosphate. D-Mannitol 1-phosphate + NAD+ <=> D-Fructose 6-phosphate + NADH + H+ (R00758, EC 1.1.1.17). Catalysed by mannitol-1-phosphate 5-dehydrogenase: AKI40_0149.
  Mannitol <=> D-Fructose. Mannitol + NAD+ <=> D-Fructose + NADH + H+ (R00868, EC 1.1.1.11). Catalysed by D-arabinitol 4-dehydrogenase: dalD (AKI40_1546).
  D-Mannitol 1-phosphate <=> Mannitol. D-Mannitol 1-phosphate + H2O <=> Mannitol + Orthophosphate (R02167, EC 3.1.3.22). Catalysed by mannitol-1-/sugar-/sorbitol-6-phosphatase: AKI40_1568; mannitol-1-/sugar-/sorbitol-6-/2-deoxyglucose-6-phosphatase: AKI40_2738.
  Mannitol => D-Mannitol 1-phosphate. Protein N(pi)-phospho-L-histidine + Mannitol <=> Protein histidine + D-Mannitol 1-phosphate (R02704, EC 2.7.1.197). Catalysed by mannitol PTS system EIICBA or EIICB component: AKI40_0150.

## Compounds on the reference map, across all species
D-Fructose 6-phosphate; D-Fructose; GDP-mannose; Glycerone phosphate; D-Glyceraldehyde 3-phosphate; D-Mannose; (S)-Lactate; L-Sorbose; alpha-D-Glucose; D-Mannose 6-phosphate; GDP-L-fucose; D-Fructose 1,6-bisphosphate; Mannitol; (S)-Lactaldehyde; Mannan; L-Rhamnose; D-Glyceraldehyde; D-Mannose 1-phosphate; D-Mannitol 1-phosphate; beta-D-Fructose 2,6-bisphosphate; D-Sorbitol; L-Rhamnulose; GDP-D-mannuronate; L-Fucose; D-Fructose 1-phosphate; Sorbitol 6-phosphate; L-Fuculose 1-phosphate; L-Rhamnulose 1-phosphate; GDP-4-dehydro-6-deoxy-D-mannose; Fructan; D-Allose; L-Fuconate; L-Fuculose; (Alginate)n; L-Rhamnonate; L-Rhamnofuranose; 1,4-beta-D-Mannan; Sorbose 1-phosphate; D-Allose 6-phosphate; GDP-6-deoxy-D-talose; L-Fucose 1-phosphate; L-Rhamnono-1,4-lactone; GDP-6-deoxy-D-mannose; beta-D-Fructose 2-phosphate; 2-Dehydro-3-deoxy-L-fuconate; 2-Dehydro-3-deoxy-L-rhamnonate; (beta-D-Mannuronate)n; Oligouronide with 4-deoxy-alpha-L-erythro-hex-4-enopyranuronosyl group; ADP-mannose; 2-(alpha-D-Mannosyl)-3-phosphoglycerate; 2-O-(alpha-D-Mannosyl)-D-glycerate; L-Fucono-1,5-lactone; D-Allulose 6-phosphate; 2,4-Diketo-3-deoxy-L-fuconate; beta-L-Fucopyranose

## Modules complete in this genome
  GDP-L-Fuc biosynthesis, GDP-Man => GDP-L-Fuc (M01016)
  GDP-Man biosynthesis, Fru-6P => GDP-Man (M01000)

## Related pathways
  Glycolysis / Gluconeogenesis; Galactose metabolism; Ascorbate and aldarate metabolism; Amino sugar and nucleotide sugar metabolism; Pyruvate metabolism
